Organism: Candidatus Methylomirabilis limnetica. Proteins placed by automatic annotation (unreviewed entries).

Sub-pathway: protein N(6)-(lipoyl)lysine from octanoyl-[acyl-carrier-protein]
Step 1 of 2: lipoyl(octanoyl) transferase (EC 2.3.1.181). Genes: lipB (CLG94_10080, A0A2T4TWB9)
  octanoyl-[ACP] + L-lysyl-[protein] = N(6)-octanoyl-L-lysyl-[protein] + holo-[ACP] + H(+) [RHEA:17665]
Step 2 of 2: lipoyl synthase (EC 2.8.1.8). Genes: lipA (CLG94_10105, A0A2T4TWC9)
  [[Fe-S] cluster scaffold protein carrying a second [4Fe-4S](2+) cluster] + N(6)-octanoyl-L-lysyl-[protein] + 2 oxidized [2Fe-2S]-[ferredoxin] + 2 S-adenosyl-L-methionine + 4 H(+) = [[Fe-S] cluster scaffold protein] + N(6)-[(R)-dihydrolipoyl]-L-lysyl-[protein] + 4 Fe(3+) + 2 hydrogen sulfide + 2 5'-deoxyadenosine + 2 L-methionine + 2 reduced [2Fe-2S]-[ferredoxin] [RHEA:16585]

Pathway: protein lipoylation via endogenous pathway (protein modification) in Candidatus Methylomirabilis limnetica.
